EMBL GEMs Campylobacter iguaniorum 1485E: Histidine metabolism
Organism: Campylobacter iguaniorum 1485E
9 reactions and 8 genes.
The model file names no subsystems; reactions are grouped by the subsystem or pathway that their identifiers have in BiGG, VMH, KEGG or MetaCyc, so a group may be only a fragment of its pathway.

1. Histidinol-phosphatase, EC 3.1.3.15
   H2O + L-Histidinol phosphate → L-Histidinol + Phosphate  (cytosol)
   Genes: WP_038454673.1

2. Histidinol dehydrogenase, EC 1.1.1.23
   H2O + L-Histidinol + 2 NAD+ → 3 H+ + L-Histidine + 2 NADH  (cytosol)
   Genes: WP_038453689.1

3. Phosphoribosylpyrophosphate synthetase, EC 2.7.6.1
   ATP + Alpha-D-Ribose 5-phosphate ⇌ AMP + H+ + 5-Phospho-alpha-D-ribose 1-diphosphate  (cytosol)
   Genes: WP_038453142.1

4. ATP phosphoribosyltransferase, EC 2.4.2.17
   ATP + 5-Phospho-alpha-D-ribose 1-diphosphate → Diphosphate + 1-(5-Phosphoribosyl)-ATP  (cytosol)
   Genes: WP_038454616.1

5. Phosphoribosyl-ATP pyrophosphatase, EC 3.6.1.31
   H2O + 1-(5-Phosphoribosyl)-ATP → H+ + Diphosphate + 1-(5-Phosphoribosyl)-AMP  (cytosol)
   Genes: WP_038452985.1

6. Phosphoribosyl-AMP cyclohydrolase, EC 3.5.4.19
   H2O + 1-(5-Phosphoribosyl)-AMP → 1-(5-Phosphoribosyl)-5-[(5-phosphoribosylamino)methylideneamino]imidazole-4-carboxamide  (cytosol)
   Genes: WP_038452985.1

7. 1-(5-phosphoribosyl)-5-[(5-phosphoribosylamino)methylideneamino)imidazole-4-carboxamide isomerase, EC 5.3.1.16
   1-(5-Phosphoribosyl)-5-[(5-phosphoribosylamino)methylideneamino]imidazole-4-carboxamide ⇌ 5-[(5-phospho-1-deoxyribulos-1-ylamino)methylideneamino]-1-(5-phosphoribosyl)imidazole-4-carboxamide  (cytosol)
   Genes: WP_038454868.1

8. Imidazole-glycerol-3-phosphate synthase, EC 4.1.3.-
   L-Glutamine + 5-[(5-phospho-1-deoxyribulos-1-ylamino)methylideneamino]-1-(5-phosphoribosyl)imidazole-4-carboxamide → 5-Amino-1-(5-Phospho-D-ribosyl)imidazole-4-carboxamide + D-erythro-1-(Imidazol-4-yl)glycerol 3-phosphate + L-Glutamate + H+  (cytosol)
   Genes: WP_038455431.1 or (WP_038454869.1 and WP_038455431.1)

9. Imidazoleglycerol-phosphate dehydratase, EC 4.2.1.19
   D-erythro-1-(Imidazol-4-yl)glycerol 3-phosphate → H2O + 3-(Imidazol-4-yl)-2-oxopropyl phosphate  (cytosol)
   Genes: WP_038454673.1

Genes: WP_038454616.1, WP_038453689.1, WP_038454673.1, WP_038455431.1, WP_038454869.1, WP_038452985.1, WP_038454868.1, WP_038453142.1